Organism: Aspergillus fumigatus A1163. Proteins placed by automatic annotation (unreviewed entries).

Sub-pathway: glycerone phosphate from glycerol (oxidative route)
Step 2 of 2: glycerone kinase (EC 2.7.1.29); triokinase (EC 2.7.1.28). Genes: AFUB_060350 (B0Y1H5)
  dihydroxyacetone + ATP = dihydroxyacetone phosphate + ADP + H(+) [RHEA:15773]
  D-glyceraldehyde + ATP = D-glyceraldehyde 3-phosphate + ADP + H(+) [RHEA:13941]

Pathway: glycerol fermentation (polyol metabolism) in Aspergillus fumigatus A1163.
